Clusters of the STRING functional association network
Organism: Streptomyces venezuelae ATCC 10712
Each line gives the genes, then the name.

SVEN_1905, SVEN_1906, SVEN_1907, SVEN_1908, SVEN_1909, SVEN_1910 -> Mixed, incl. AAA ATPase domain, and Ammonia ligase activity
SVEN_0592, SVEN_0635, SVEN_0636, SVEN_0637, SVEN_5671, SVEN_5672, SVEN_5673, SVEN_5676, SVEN_5677, SVEN_5766, SVEN_5767 -> Mixed, incl. Potassium/proton antiporter subunit KhtT, and Sodium/solute symporter superfamily
SVEN_1077, coaE, panB, SVEN_3225, SVEN_3227, SVEN_3228, SVEN_3229, coaX, panC, SVEN_3234, SVEN_3235, coaA, coaD, panD -> Mixed, incl. Coenzyme A metabolic process, and Pantothenate biosynthesis
SVEN_5671, SVEN_5672, SVEN_5673, SVEN_5676, SVEN_5677 -> Mixed, incl. Potassium/proton antiporter subunit KhtT, and Sodium/solute symporter superfamily
SVEN_1077, coaE, coaX, coaA, coaD -> Coenzyme A biosynthesis
SVEN_1794, SVEN_1795, SVEN_2243, SVEN_2723, SVEN_2886, SVEN_2887, SVEN_2889, SVEN_2890, SVEN_2891, SVEN_2916, SVEN_2917, SVEN_2918, SVEN_2919, SVEN_2920, SVEN_2921, SVEN_2922, SVEN_2923, SVEN_2924, SVEN_2925, SVEN_3674, SVEN_3675, SVEN_3676, SVEN_3846, SVEN_3910, SVEN_5178, SVEN_5532, SVEN_5534, SVEN_5726, SVEN_5727, SVEN_5728, SVEN_5894, SVEN_5895, SVEN_5897, SVEN_6038, SVEN_6039, SVEN_6041, SVEN_6043, SVEN_6486, SVEN_7055, SVEN_7326 -> Mixed, incl. Inositol phosphate metabolism, and Pfam phage integrase family
SVEN_1794, SVEN_1795, SVEN_2243, SVEN_2723, SVEN_2916, SVEN_2917, SVEN_2918, SVEN_2919, SVEN_2920, SVEN_2921, SVEN_2922, SVEN_2923, SVEN_2924, SVEN_2925, SVEN_3674, SVEN_3675, SVEN_3676, SVEN_3846, SVEN_3910, SVEN_5178, SVEN_5532, SVEN_5534, SVEN_5894, SVEN_5895, SVEN_5897, SVEN_6038, SVEN_6039, SVEN_6041, SVEN_6043, SVEN_6486, SVEN_7055, SVEN_7326 -> Mixed, incl. Inositol phosphate metabolism, and Transcription regulator PadR, N-terminal
SVEN_1794, SVEN_1795, SVEN_2243, SVEN_2723, SVEN_2916, SVEN_2917, SVEN_2918, SVEN_2919, SVEN_2920, SVEN_2921, SVEN_2922, SVEN_2923, SVEN_2924, SVEN_2925, SVEN_3674, SVEN_3675, SVEN_3676, SVEN_3846, SVEN_3910, SVEN_5178, SVEN_5532, SVEN_5534, SVEN_6486, SVEN_7055, SVEN_7326 -> Mixed, incl. Inositol phosphate metabolism, and Transcription regulator PadR, N-terminal
SVEN_1794, SVEN_1795, SVEN_2243, SVEN_2723, SVEN_2916, SVEN_3674, SVEN_3675, SVEN_3676, SVEN_3846, SVEN_3910, SVEN_5178, SVEN_5532, SVEN_5534, SVEN_6486, SVEN_7055, SVEN_7326 -> Mixed, incl. Inositol phosphate metabolism, and DNA strand exchange activity
SVEN_1794, SVEN_1795, SVEN_2916, SVEN_3674, SVEN_3676 -> Multi antimicrobial extrusion protein, and Transcription regulator PadR, N-terminal
SVEN_2243, SVEN_3675, SVEN_3910, SVEN_5178, SVEN_5534, SVEN_6486, SVEN_7326 -> Phosphoesterase, and Inositol phosphate phosphatase activity
SVEN_2921, SVEN_2922, SVEN_2923, SVEN_2924, SVEN_2925 -> Mixed, incl. Domain of unknown function DUF1524, and Tetracyclin repressor-like, C-terminal domain (WHG)
SVEN_2886, SVEN_2887, SVEN_2889, SVEN_2890, SVEN_2891 -> Mixed, incl. Pfam phage integrase family, and Helix-turn-helix XRE-family like proteins
SVEN_0096, SVEN_0097, SVEN_0098, SVEN_0570, SVEN_0571, venL, venA, venT, venH, SVEN_1334, SVEN_1335, SVEN_1336, SVEN_1337, SVEN_1942, SVEN_1943, SVEN_3199, SVEN_3200, SVEN_3201, SVEN_3202, SVEN_3205, SVEN_3206, SVEN_3208, SVEN_3267, SVEN_3268, SVEN_3269, SVEN_3270, SVEN_3271, SVEN_3274, SVEN_3397, SVEN_3398, SVEN_3399, SVEN_3533, SVEN_3534, SVEN_3935, SVEN_3936, SVEN_4619, SVEN_4620, SVEN_5032, SVEN_5033, SVEN_5034, SVEN_5037, SVEN_5038, SVEN_5139, SVEN_5140, SVEN_5141, SVEN_5142 -> Mixed, incl. ABC-2 transporter, and Daunorubicin resistance ABC transporter ATP-binding subunit DrrA
SVEN_0096, SVEN_0097, SVEN_0098, SVEN_0570, SVEN_0571, venL, venA, venT, venH, SVEN_1334, SVEN_1335, SVEN_1336, SVEN_1337, SVEN_1942, SVEN_1943, SVEN_3267, SVEN_3268, SVEN_3269, SVEN_3270, SVEN_3271, SVEN_3274, SVEN_3397, SVEN_3398, SVEN_3399, SVEN_3533, SVEN_3534, SVEN_3935, SVEN_3936, SVEN_4619, SVEN_4620, SVEN_5032, SVEN_5033, SVEN_5034, SVEN_5037, SVEN_5038, SVEN_5139, SVEN_5140, SVEN_5141, SVEN_5142 -> Mixed, incl. ABC-2 transporter, and Daunorubicin resistance ABC transporter ATP-binding subunit DrrA
SVEN_0096, SVEN_0097, SVEN_0098, SVEN_0570, SVEN_0571, venL, venA, venT, venH, SVEN_1334, SVEN_1335, SVEN_1336, SVEN_1337, SVEN_1942, SVEN_1943, SVEN_3267, SVEN_3268, SVEN_3269, SVEN_3270, SVEN_3271, SVEN_3274, SVEN_3533, SVEN_3534, SVEN_3935, SVEN_3936, SVEN_4619, SVEN_4620, SVEN_5032, SVEN_5033, SVEN_5034, SVEN_5037, SVEN_5038 -> Mixed, incl. ABC-2 transporter, and Daunorubicin resistance ABC transporter ATP-binding subunit DrrA
SVEN_0096, SVEN_0097, SVEN_0098, SVEN_0570, SVEN_0571, venL, venA, venT, venH, SVEN_1334, SVEN_1335, SVEN_1336, SVEN_1337, SVEN_1942, SVEN_1943, SVEN_3533, SVEN_3534, SVEN_3935, SVEN_3936, SVEN_4619, SVEN_4620, SVEN_5032, SVEN_5033, SVEN_5034, SVEN_5037, SVEN_5038 -> Mixed, incl. ABC-2 transporter, and Daunorubicin resistance ABC transporter ATP-binding subunit DrrA
SVEN_0096, SVEN_0097, SVEN_0098, SVEN_0570, SVEN_0571, venL, venA, venT, venH, SVEN_1334, SVEN_1335, SVEN_1336, SVEN_1337, SVEN_1942, SVEN_1943, SVEN_3533, SVEN_3534, SVEN_3935, SVEN_3936, SVEN_4619, SVEN_4620 -> ABC-2 transporter, and Daunorubicin resistance ABC transporter ATP-binding subunit DrrA
SVEN_0096, SVEN_0097, SVEN_0098, SVEN_0570, SVEN_0571, SVEN_1942, SVEN_1943, SVEN_3533, SVEN_3534, SVEN_3935, SVEN_3936, SVEN_4619, SVEN_4620 -> ABC-2 transporter, and Daunorubicin resistance ABC transporter ATP-binding subunit DrrA
SVEN_0570, SVEN_0571, SVEN_3935, SVEN_3936, SVEN_4619, SVEN_4620 -> Glycoside transport, and AAA domain, putative AbiEii toxin, Type IV TA system
SVEN_5032, SVEN_5033, SVEN_5034, SVEN_5037, SVEN_5038 -> Mixed, incl. cob(I)yrinic acid a,c-diamide adenosyltransferase activity, and Anti-sigma factor antagonist
SVEN_3267, SVEN_3268, SVEN_3269, SVEN_3270, SVEN_3271 -> Mixed, incl. Protein of unknown function (DUF664), and Tyrosinase activity
SVEN_3225, SVEN_3227, SVEN_3228, SVEN_3229, SVEN_3235 -> Mixed, incl. Lsr2, and Aromatic amino acid beta-eliminating lyase/threonine aldolase
SVEN_3199, SVEN_3200, SVEN_3201, SVEN_3202, SVEN_3205, SVEN_3206, SVEN_3208 -> Mixed, incl. Tetracyclin repressor-like, C-terminal domain 16, and Xylose isomerase-like TIM barrel
SVEN_0958, SVEN_0959, SVEN_5129, SVEN_5130, SVEN_5131, SVEN_5132, SVEN_5133, SVEN_5134, SVEN_5135, SVEN_5136, SVEN_5137, SVEN_5138, SVEN_6217, SVEN_6218, SVEN_6220, SVEN_6223, SVEN_6224 -> Mixed, incl. YcaO-like domain, and Thiazolylpeptide-type bacteriocin precursor
SVEN_0958, SVEN_0959, SVEN_5129, SVEN_5132, SVEN_5133, SVEN_5134, SVEN_5135, SVEN_5136, SVEN_5137, SVEN_5138, SVEN_6223, SVEN_6224 -> Mixed, incl. YcaO-like domain, and Nitroreductase-like
SVEN_5133, SVEN_5134, SVEN_5135, SVEN_5136, SVEN_5137, SVEN_5138 -> Mixed, incl. YcaO-like domain, and Nitroreductase-like
SVEN_0958, SVEN_0959, SVEN_5129, SVEN_6223, SVEN_6224 -> Mixed, incl. YcaO-like domain, and Uncharacterised conserved protein UCP012666
SVEN_5130, SVEN_5131, SVEN_6217, SVEN_6218, SVEN_6220 -> Thiazolylpeptide-type bacteriocin precursor, and 2OG-Fe dioxygenase
SVEN_0123, SVEN_0124, SVEN_0125, SVEN_0126, SVEN_0127, SVEN_1151, SVEN_1155, SVEN_1156, SVEN_1157, metN, SVEN_1159, SVEN_1160, SVEN_1216, SVEN_1217, SVEN_1360, SVEN_1361, SVEN_1362, SVEN_1363, SVEN_1364, SVEN_1365, SVEN_1366, SVEN_1367, SVEN_1368, SVEN_1369, SVEN_1370, SVEN_2056, SVEN_3244, SVEN_3245, SVEN_3246, SVEN_3247, SVEN_4054, SVEN_4055, SVEN_4056, SVEN_4057, SVEN_4058, SVEN_4251, SVEN_4948, SVEN_4949, SVEN_4950, SVEN_5429, SVEN_5430, SVEN_5431, SVEN_5432, SVEN_6148, SVEN_6149, SVEN_6150, SVEN_6151, SVEN_6630, SVEN_6952, SVEN_6953, SVEN_6954, SVEN_6955, SVEN_6966, SVEN_6967, SVEN_6968, SVEN_6969, SVEN_6973, SVEN_6974 -> Mixed, incl. Amino acid ABC transporter, permease protein, 3-TM domain, and Bacterial periplasmic substrate-binding proteins
SVEN_0123, SVEN_0124, SVEN_0125, SVEN_0126, SVEN_0127, SVEN_1216, SVEN_1217, SVEN_1360, SVEN_1361, SVEN_1362, SVEN_1363, SVEN_1364, SVEN_1365, SVEN_1366, SVEN_1367, SVEN_1368, SVEN_1369, SVEN_1370, SVEN_3244, SVEN_3245, SVEN_3246, SVEN_3247, SVEN_4054, SVEN_4055, SVEN_4056, SVEN_4057, SVEN_4058, SVEN_4948, SVEN_4949, SVEN_4950, SVEN_5429, SVEN_5430, SVEN_5431, SVEN_5432, SVEN_6148, SVEN_6149, SVEN_6150, SVEN_6151, SVEN_6630, SVEN_6952, SVEN_6953, SVEN_6954, SVEN_6955, SVEN_6966, SVEN_6967, SVEN_6968, SVEN_6969, SVEN_6973, SVEN_6974 -> Mixed, incl. Amino acid ABC transporter, permease protein, 3-TM domain, and Bacterial periplasmic substrate-binding proteins
SVEN_1360, SVEN_1361, SVEN_1362, SVEN_1363, SVEN_1364, SVEN_1365, SVEN_1366, SVEN_1367, SVEN_1368, SVEN_1369, SVEN_1370, SVEN_4054, SVEN_4055, SVEN_4056, SVEN_4057, SVEN_4058, SVEN_4948, SVEN_4949, SVEN_4950, SVEN_5429, SVEN_5430, SVEN_5431, SVEN_5432, SVEN_6148, SVEN_6149, SVEN_6150, SVEN_6151, SVEN_6952, SVEN_6953, SVEN_6954, SVEN_6955 -> Mixed, incl. Amino acid ABC transporter, permease protein, 3-TM domain, and Bacterial periplasmic substrate-binding proteins
SVEN_1360, SVEN_1361, SVEN_1362, SVEN_1363, SVEN_1364, SVEN_1365, SVEN_1366, SVEN_1367, SVEN_1368, SVEN_1369, SVEN_1370, SVEN_4948, SVEN_4949, SVEN_4950, SVEN_5429, SVEN_5430, SVEN_5431, SVEN_5432, SVEN_6148, SVEN_6149, SVEN_6150, SVEN_6151, SVEN_6952, SVEN_6953, SVEN_6954, SVEN_6955 -> Mixed, incl. Amino acid ABC transporter, permease protein, 3-TM domain, and Bacterial periplasmic substrate-binding proteins
SVEN_4948, SVEN_4949, SVEN_4950, SVEN_5429, SVEN_5430, SVEN_5431, SVEN_5432, SVEN_6148, SVEN_6149, SVEN_6150, SVEN_6151, SVEN_6952, SVEN_6953, SVEN_6954, SVEN_6955 -> Amino acid ABC transporter, permease protein, 3-TM domain, and ABC-type amino acid transport system, ATPase component, HisP-type
SVEN_6148, SVEN_6149, SVEN_6150, SVEN_6151, SVEN_6952, SVEN_6953, SVEN_6954, SVEN_6955 -> ABC transporter membrane protein permease protein ArtM/GltK/GlnP/TcyL/YhdX-like, and Ligand-gated channel activity
SVEN_1360, SVEN_1361, SVEN_1362, SVEN_1363, SVEN_1364, SVEN_1365, SVEN_1366, SVEN_1367, SVEN_1368, SVEN_1369, SVEN_1370 -> Mixed, incl. Nitrilotriacetate monooxygenase component A/pristinamycin IIA synthase subunit A, and ABC transporter membrane protein permease protein ArtM/GltK/GlnP/TcyL/YhdX-like
SVEN_1364, SVEN_1365, SVEN_1366, SVEN_1367, SVEN_1368 -> ABC transporter membrane protein permease protein ArtM/GltK/GlnP/TcyL/YhdX-like, and Hydroxyacylglutathione hydrolase activity
SVEN_4054, SVEN_4055, SVEN_4056, SVEN_4057, SVEN_4058 -> Mixed, incl. Domain of unknown function DUF4440, and Aldo-keto reductase
SVEN_0864, SVEN_1032, SVEN_1033, SVEN_1034, ribH, ribBA, SVEN_1039, SVEN_1040, SVEN_1041, SVEN_1722, SVEN_1965, SVEN_2392, SVEN_3243, SVEN_3248, SVEN_3249, SVEN_3250, SVEN_3251, SVEN_3252, SVEN_3253, SVEN_3254, folE, SVEN_4787, SVEN_5577, SVEN_5700 -> Folate biosynthesis, and Riboflavin metabolic process
SVEN_0123, SVEN_0124, SVEN_0125, SVEN_0126, SVEN_0127, SVEN_1216, SVEN_1217, SVEN_3244, SVEN_3245, SVEN_3246, SVEN_3247, SVEN_6967, SVEN_6968, SVEN_6969 -> Mixed, incl. ABC-type glycine betaine transport system, substrate-binding domain, and Glycine betaine transport
